A KEGG organism pathway
Organism: Ectopseudomonas khazarica (Prokaryotes > Bacteria > other Gammaproteobacteria > Ectopseudomonas)
Projected from a reference pathway through KEGG orthologs, so not all of it need apply to this organism.
Only part of this genome's gene assignments is listed here.

Reaction sequence 1:
1. Nitrate <=> Nitrite. Nitrite + Acceptor + H2O <=> Nitrate + Reduced acceptor (R00798, EC 1.7.99.-). Catalysed by nitrate reductase / nitrite oxidoreductase, alpha subunit: JLK41_12760; nitrate reductase / nitrite oxidoreductase, beta subunit: narH (JLK41_12765); nitrate reductase gamma subunit: narI (JLK41_12775).
2. Nitrite => Nitric oxide. Nitric oxide + H2O + Ferricytochrome c <=> Nitrite + Ferrocytochrome c + H+ (R00783, EC 1.7.2.1). Catalysed by nitrite reductase (NO-forming): JLK41_14950. Alternatively: Nitric oxide + H2O + Oxidized azurin <=> Nitrite + Reduced azurin + H+ (R00785, EC 1.7.2.1). Catalysed by nitrite reductase (NO-forming): JLK41_14950.
3. Nitric oxide => Nitrous oxide. 2 Nitric oxide + 2 Ferrocytochrome c + 2 H+ <=> Nitrous oxide + 2 Ferricytochrome c + H2O (R00294, EC 1.7.2.5). Catalysed by nitric oxide reductase subunit B: JLK41_12890, JLK41_14920.
4. Nitrous oxide => Nitrogen. Nitrogen + 2 Ferricytochrome c + H2O <=> Nitrous oxide + 2 Ferrocytochrome c + 2 H+ (R02804, EC 1.7.2.4). Catalysed by nitrous-oxide reductase: JLK41_12570.

Reaction sequence 2:
1. Nitrate => Nitrite. Reaction R00798 (JLK41_12760, narH, narI), as in step 1 of reaction sequence 1. Alternatively: Nitrate + Hydroquinone <=> Nitrite + Quinone + H2O (R09497, EC 1.7.5.1). Catalysed by nitrate reductase / nitrite oxidoreductase, alpha subunit: JLK41_12760; nitrate reductase / nitrite oxidoreductase, beta subunit: narH; nitrate reductase gamma subunit: narI.
2. Nitrite => Ammonia. Ammonia + 3 NAD+ + 2 H2O <=> Nitrite + 3 NADH + 3 H+ (R00787, EC 1.7.1.15, 1.7.1.4). Catalysed by nitrite reductase (NADH) large subunit: nirB (JLK41_23690); nitrite reductase (NADH) small subunit: nirD (JLK41_23695); nitrite reductase [NAD(P)H] large subunit: JLK41_13745.

Further reactions:
  Nitrite => Ammonia. Ammonia + 3 NADP+ + 2 H2O <=> Nitrite + 3 NADPH + 3 H+ (R00789, EC 1.7.1.4). Catalysed by nitrite reductase [NAD(P)H] large subunit: JLK41_13745.
  Carbamoyl phosphate => Carbamate. ATP + Carbamate <=> ADP + Carbamoyl phosphate (R01395, EC 2.7.2.2). Catalysed by carbamate kinase: arcC (JLK41_05525).
  Ammonia => L-Glutamine. ATP + L-Glutamate + Ammonia <=> ADP + Orthophosphate + L-Glutamine (R00253, EC 6.3.1.2). Catalysed by glutamine synthetase: JLK41_01655, JLK41_01660, JLK41_10575, glnT (JLK41_14870), JLK41_16385, glnA (JLK41_22610), JLK41_24005, JLK41_24840.
  L-Glutamate <=> Ammonia. L-Glutamate + NAD+ + H2O <=> 2-Oxoglutarate + Ammonia + NADH + H+ (R00243, EC 1.4.1.2). Catalysed by glutamate dehydrogenase: JLK41_16665.
  L-Glutamate <=> Ammonia. L-Glutamate + NADP+ + H2O <=> 2-Oxoglutarate + Ammonia + NADPH + H+ (R00248, EC 1.4.1.13, 1.4.1.4). Catalysed by glutamate dehydrogenase (NADP+): gdhA (JLK41_09575); glutamate synthase (NADPH) large chain: gltB (JLK41_02635); glutamate synthase (NADPH) small chain: JLK41_02640.
  L-Glutamine => L-Glutamate. 2 L-Glutamate + NADP+ <=> L-Glutamine + 2-Oxoglutarate + NADPH + H+ (R00114, EC 1.4.1.13). Catalysed by glutamate synthase (NADPH) large chain: gltB; glutamate synthase (NADPH) small chain: JLK41_02640.
  CO2 => HCO3-. HCO3- + H+ <=> CO2 + H2O (R10092, EC 4.2.1.1). Catalysed by carbonic anhydrase: JLK41_24580.
  HCO3- + Cyanate => Carbamate. Cyanate + H+ + HCO3- <=> CO2 + Carbamate (R03546, EC 4.2.1.104). Catalysed by cyanate lyase: cynS (JLK41_02665).
  2-Nitropropane => Nitrite. Ethylnitronate + Oxygen + Reduced FMN <=> Acetaldehyde + Nitrite + FMN + H2O (R00025, EC 1.13.12.16). Catalysed by nitronate monooxygenase: JLK41_02725, JLK41_21810.
  Formamide => Ammonia + Formate. Formamide + H2O <=> Formate + Ammonia (R00524, EC 3.5.1.49). Catalysed by formamidase: JLK41_04240.

Other genes on the map:
  JLK41_12750: NarK/NasA family nitrate transporter [K02575]
  JLK41_12755: NarK family nitrate/nitrite MFS transporter [K02575]
  JLK41_02650: ABC transporter substrate-binding protein [K15576]
  ntrB (JLK41_02655): nitrate ABC transporter permease [K15577]
  JLK41_13725: ABC transporter permease [K15577]
  JLK41_02660: ABC transporter ATP-binding protein [K15578; EC 7.3.2.4]
  JLK41_13730: ABC transporter ATP-binding protein [K15578; EC 7.3.2.4]

Name of this pathway: Nitrogen metabolism - Ectopseudomonas khazarica
KEGG pathway pkh00910
Class: Metabolism > Energy metabolism

Modules complete in this genome:
  Denitrification, nitrate => nitrogen (M00529)
  Dissimilatory nitrate reduction, nitrate => ammonia (M00530)
